CDP-diacylglycerol degradation in Herbaspirillum seropedicae SmR1

Class: Phospholipid metabolism. Proteins placed by automatic annotation (unreviewed entries).

Sub-pathway: phosphatidate from CDP-diacylglycerol
Step 1 of 1: CDP-diacylglycerol diphosphatase (EC 3.6.1.26). Genes: cdh (Hsero_0296, D8IW24)
  a CDP-1,2-diacyl-sn-glycerol + H2O = a 1,2-diacyl-sn-glycero-3-phosphate + CMP + 2 H(+) [RHEA:15221]
